Organism: Uria aalge. Proteins placed by automatic annotation (unreviewed entries).

Sub-pathway: CTP from UDP
Step 2 of 2: CTP synthase (glutamine hydrolyzing) (EC 6.3.4.2). Genes: Ctps2 (URIAAL_R12345, A0A7L3U4X1), Ctps1 (URIAAL_R12844, A0A7L3UIF5)
  UTP + L-glutamine + ATP + H2O = CTP + L-glutamate + ADP + phosphate + 2 H(+) [RHEA:26426]

Pathway: CTP biosynthesis via de novo pathway (pyrimidine metabolism) in Uria aalge.
